A KEGG organism pathway
Organism: Kluyveromyces lactis (Eukaryotes > Fungi > Ascomycetes > Saccharomycetes)
Projected from a reference pathway through KEGG orthologs, so not all of it need apply to this organism.

## Reaction sequence 1 (genes listed for only part of it)
1) Pimeloyl-[acyl-carrier protein] => 8-Amino-7-oxononanoate. Reaction R10124. No gene is listed for this step.
2) New starting compound: Pimeloyl-CoA => 8-Amino-7-oxononanoate. Reaction R03210. No gene is listed for this step.
3) 8-Amino-7-oxononanoate => 7,8-Diaminononanoate. S-Adenosyl-L-methionine + 8-Amino-7-oxononanoate <=> S-Adenosyl-4-methylthio-2-oxobutanoate + 7,8-Diaminononanoate (R03231, EC 2.6.1.62). Catalysed by adenosylmethionine---8-amino-7-oxononanoate aminotransferase: KLLA0_B00429g.
4) 7,8-Diaminononanoate => Dethiobiotin. ATP + 7,8-Diaminononanoate + CO2 <=> ADP + Orthophosphate + Dethiobiotin (R03182, EC 6.3.3.3). Catalysed by dethiobiotin synthetase: KLLA0_B00407g.
5) Dethiobiotin => Biotin. Dethiobiotin + Sulfur donor + 2 S-Adenosyl-L-methionine + 2 e- + 2 H+ <=> Biotin + 2 L-Methionine + 2 5'-Deoxyadenosine (R01078, EC 2.8.1.6). Catalysed by biotin synthase: KLLA0_A05863g.

## Further reactions
  Malonyl-[acp] methyl ester => 3-Ketoglutaryl-[acp] methyl ester. Malonyl-[acp] methyl ester + Malonyl-[acyl-carrier protein] <=> 3-Ketoglutaryl-[acp] methyl ester + CO2 + Acyl-carrier protein (R10115, EC 2.3.1.179). Catalysed by 3-oxoacyl-[acyl-carrier-protein] synthase II: KLLA0_C08239g.
  3-Ketoglutaryl-[acp] methyl ester => 3-Hydroxyglutaryl-[acp] methyl ester. 3-Ketoglutaryl-[acp] methyl ester + NADPH + H+ <=> 3-Hydroxyglutaryl-[acp] methyl ester + NADP+ (R10116, EC 1.1.1.100). Catalysed by 3-oxoacyl-[acyl-carrier protein] reductase: KLLA0_C12694g.
  Glutaryl-[acp] methyl ester => 3-Ketopimeloyl-[acp] methyl ester. Glutaryl-[acp] methyl ester + Malonyl-[acyl-carrier protein] <=> 3-Ketopimeloyl-[acp] methyl ester + CO2 + Acyl-carrier protein (R10119, EC 2.3.1.179). Catalysed by 3-oxoacyl-[acyl-carrier-protein] synthase II: KLLA0_C08239g.
  3-Ketopimeloyl-[acp] methyl ester => 3-Hydroxypimeloyl-[acp] methyl ester. 3-Ketopimeloyl-[acp] methyl ester + NADPH + H+ <=> 3-Hydroxypimeloyl-[acp] methyl ester + NADP+ (R10120, EC 1.1.1.100). Catalysed by 3-oxoacyl-[acyl-carrier protein] reductase: KLLA0_C12694g.
  8-Amino-7-(carboxyamino)nonanoate => Dethiobiotin. 8-Amino-7-(carboxyamino)nonanoate + ATP <=> Dethiobiotin + ADP + Orthophosphate (R12934, EC 6.3.3.3). Catalysed by dethiobiotin synthetase: KLLA0_B00407g.
  Biotin => Biotinyl-5'-AMP. ATP + Biotin <=> Diphosphate + Biotinyl-5'-AMP (R01074, EC 6.3.4.10, 6.3.4.11, 6.3.4.15, 6.3.4.9). Catalysed by biotin---protein ligase: KLLA0_F05049g.
  Biotinyl-5'-AMP => Holo-[carboxylase]. Biotinyl-5'-AMP + Apo-[carboxylase] <=> AMP + Holo-[carboxylase] (R05145, EC 6.3.4.10, 6.3.4.11, 6.3.4.15, 6.3.4.9). Catalysed by biotin---protein ligase: KLLA0_F05049g.

Name of this pathway: Biotin metabolism - Kluyveromyces lactis
KEGG pathway kla00780
Class: Metabolism > Metabolism of cofactors and vitamins

Biotin (vitamin H or vitamin B7) is the essential cofactor of biotin-dependent carboxylases, such as pyruvate carboxylase and acetyl-CoA carboxylase. Mammals cannot synthesize biotin, while in bacteria, fungi, and plants it is synthesized from pimelate thioester through different pathways. In E. coli and many organisms, pimelate thioester is derived from malonyl-ACP. The pathway starts with the methylation to malonyl-ACP methyl ester, followed by the fatty acid chain elongation cycle to form pimeloyl-ACP methyl ester, which is then demethylated to form pimeloyl-ACP. Pimeloyl-ACP is converted to biotin through the final four steps in the biotin bicyclic ring assembly, which are conserved among biotin-producing organisms. In B. subtilis, biotin is derived from pimeloyl-ACP formed by oxidative cleavage of long-chain acyl-ACPs. Some bacteria synthesize biotin from pimeloyl-CoA derived from pimelate. Biotin is covalently attached to biotin-dependent carboxylase by biotin protein ligase, also known as holocarboxylase synthase in mammals, to form an active holocarboxylase. After degradation of the biotinylated carboxylase into biocytin, it is further degraded by biotinidase to release free biotin, which is recycled in holocarboxylase synthesis. Biotin is catabolized by beta-oxidation of the valeric acid side chain or oxidation of sulfur in the heterocyclic ring.
